Organism: Salvia bowleyana
Source: MapMan bin assignment (PLAZA 5.0)

Genes assigned to this bin (43):
SalBow5G2617, SalBow1G3291, SalBow3G3711, SalBow8G0456, SalBow5G0250, SalBow6G1737, SalBow3G4187, SalBow1G4383, SalBow6G5346, SalBow1G5744, SalBow6G1853, SalBow6G1599, SalBow1G2641, SalBow8G1708, SalBow5G5488, SalBow3G2811, SalBow5G2745, SalBow1G0558, SalBow7G0586, SalBow6G4249, SalBow6G5566, SalBow6G6933, SalBow6G0952, SalBow5G0702, SalBow3G4526,
SalBow1G3969, SalBow5G3023, SalBow6G2155, SalBow3G3071, SalBow4G2948, SalBow3G4124, SalBow8G2375, SalBow6G6261, SalBow7G4492, SalBow6G4312, SalBow4G3214, SalBow3G4244, SalBow3G0129, SalBow5G5080, SalBow7G0699, SalBow8G2360, SalBow1G1803, SalBow4G1278

MapMan bin: RNA biosynthesis > transcriptional regulation > transcription factor (C3H-ZF)
Identifier: 15.5.16
Parent bin: RNA biosynthesis > transcriptional regulation
